Protein lipoylation via exogenous pathway in Neogale vison

Class: Protein modification. Proteins placed by automatic annotation (unreviewed entries).

Sub-pathway: protein N(6)-(lipoyl)lysine from lipoate
Step 2 of 2: lipoyl amidotransferase (EC 2.3.1.200). Genes: LIPT (U6CQT0), LIPT1 (A0A8C7CAK8)
  N(6)-[(R)-lipoyl]-L-lysyl-[glycine-cleavage complex H protein] + L-lysyl-[lipoyl-carrier protein] = L-lysyl-[glycine-cleavage complex H protein] + N(6)-[(R)-lipoyl]-L-lysyl-[lipoyl-carrier protein] [RHEA:16413]
  (R)-lipoyl-5'-AMP + L-lysyl-[lipoyl-carrier protein] = N(6)-[(R)-lipoyl]-L-lysyl-[lipoyl-carrier protein] + AMP + 2 H(+) [RHEA:20473]
